UMP biosynthesis via salvage pathway in Polaribacter irgensii 23-P

Class: Pyrimidine metabolism. Proteins placed by automatic annotation (unreviewed entries).

Sub-pathway: UMP from uridine
Step 1 of 1: uridine/cytidine kinase (EC 2.7.1.48). Genes: PI23P_06755 (A4BYR0)
  uridine + ATP = UMP + ADP + H(+) [RHEA:16825]
  cytidine + ATP = CMP + ADP + H(+) [RHEA:24674]
